Organism: Arabidopsis thaliana
Source: MapMan bin assignment (PLAZA 5.0)

Genes assigned to this bin (4):
BRM, CHR23, SYD, ATCHR12

MapMan bin: Chromatin organisation > nucleosome remodeling > SWI/SNF chromatin remodeling complexes > core modules > ATPase component SYD/BRM/MINU
Identifier: 12.4.1.1.1
Parent bin: Chromatin organisation > nucleosome remodeling > SWI/SNF chromatin remodeling complexes > core modules
